Organism: Anacardium occidentale
Source: CashewCyc enzyme list, placed on PMN pathways by enzyme name (computationally predicted pathway/genome database)

Reaction steps:
1. ATP + L-methionine + H2O => S-adenosyl-L-methionine + phosphate + diphosphate (EC 2.5.1.6)
   enzyme: methionine adenosyltransferase, encoded by Anaoc.0005s0254, Anaoc.0020s0310, Anaoc.0809s0005, Anaoc.0008s1269, Anaoc.0008s0043, Anaoc.0001s0596, Anaoc.0002s1736, Anaoc.0006s1593, Anaoc.0650s0008, Anaoc.0005s1386
2. S-adenosyl-L-methionine + H+ => S-adenosyl 3-(methylsulfanyl)propylamine + CO2 (EC 4.1.1.50)
   enzyme: S-adenosylmethionine decarboxylase, encoded by Anaoc.0756s0004, Anaoc.0008s0552, Anaoc.0003s0544, Anaoc.0002s0666, Anaoc.0004s0077, Anaoc.0018s0819, Anaoc.0607s0005, Anaoc.0010s1546, Anaoc.0013s1218, Anaoc.0013s1180
3. putrescine + S-adenosyl 3-(methylsulfanyl)propylamine => H+ + spermidine + S-methyl-5'-thioadenosine (EC 2.5.1.16)
   enzyme: spermidine synthase, encoded by Anaoc.0684s0008, Anaoc.0003s0782, Anaoc.0002s0436, Anaoc.0004s1871, Anaoc.0015s0327, Anaoc.0015s0364
4. S-methyl-5'-thioadenosine + H2O => 5-(methylsulfanyl)-D-ribose + adenine (EC 3.2.2.9, 3.2.2.16)
   enzyme: 5'-methylthioadenosine nucleosidase, encoded by Anaoc.0003s1774, Anaoc.0016s1548
5. ATP + 5-(methylsulfanyl)-D-ribose => H+ + ADP + S-methyl-5-thio-α-D-ribose 1-phosphate (EC 2.7.1.100)
   enzyme: MTR kinase, encoded by Anaoc.0097s0003, Anaoc.0097s0004, Anaoc.0003s1142, Anaoc.0003s1143, Anaoc.0003s1144

Genes (33): Anaoc.0005s0254, Anaoc.0020s0310, Anaoc.0809s0005, Anaoc.0008s1269, Anaoc.0008s0043, Anaoc.0001s0596, Anaoc.0002s1736, Anaoc.0006s1593, Anaoc.0650s0008, Anaoc.0005s1386, Anaoc.0756s0004, Anaoc.0008s0552, Anaoc.0003s0544, Anaoc.0002s0666, Anaoc.0004s0077, Anaoc.0018s0819, Anaoc.0607s0005, Anaoc.0010s1546, Anaoc.0013s1218, Anaoc.0013s1180, Anaoc.0684s0008, Anaoc.0003s0782, Anaoc.0002s0436, Anaoc.0004s1871, Anaoc.0015s0327, Anaoc.0015s0364, Anaoc.0003s1774, Anaoc.0016s1548, Anaoc.0097s0003, Anaoc.0097s0004, Anaoc.0003s1142, Anaoc.0003s1143, Anaoc.0003s1144

Pathway name: L-methionine salvage cycle I (bacteria and plants)

Identifier: PWY-7528
Synonyms: 5'-methylthioadenosine cycle; MTA cycle; Yang cycle
Pathway class: L-methionine Salvage
Sub-pathways: S-methyl-5'-thioadenosine degradation I; spermidine biosynthesis I; S-adenosyl-L-methionine biosynthesis
Evidence in the reference record: computational

Summary (from the reference record of this pathway):
The biosynthesis of several important metabolites involves the consumption of L-methionine through the utilization of S-adenosyl-L-methionine (SAM), in a reaction that releases S-methyl-5'-thioadenosine (MTA). These metabilites include polyamines (see spermine biosynthesis, spermidine biosynthesis I and aminopropylcadaverine biosynthesis), ethene (see ethylene biosynthesis I (plants)), and bacterial auto-inducers (see autoinducer AI-1 biosynthesis). S-methyl-5'-thioadenosine is a strong inhibitor of polyamine biosynthesis and transmethylation reactions, and its concentration is tightly regulated through the methionine salvage cycle, where MTA is recycled through a series of reactions back to L-methionine. The methionine salvage pathway, also called the Yang cycle, is present with some variations in all types of organisms [PMID 19946895] (Escherichia coli is a notorious exception). It has been partially characterized from a number of organisms, including bacteria [PMID 8227039, 7852397, 8694776, 9880484, 11371200], plants, yeast [PMID 3906034], protozoal parasites [PMID 8585735, 11443076] and rat [PMID 7007366, 7068632, 7852397]. The pathway was best studied in the Gram-negative bacterium Klebsiella pneumoniae. While most of the pathway is conserved among all organisms, several variants exist that differ in the initial steps of the pathway, between S-methyl-5'-thioadenosine (MTA) and 5-(methylthio)ribulose 1-phosphate (MTRP). These variants, describing bacteria and plants, higher eukaryotes, and protozoa, are described by several pathways under S-methyl-5'-thioadenosine Degradation. This metabolic differences in the early steps of the methionine salvage pathway are being exploited for developing new drugs targeted against pathogenic microorganisms [PMID 2854458, 2153115, 1929327]. Several variants of the methionine salvage cycle are available in MetaCyc. The pathway shown here operates in bacteria and plants and includes polyamine biosynthesis. About This Pathway The pathway shown here depicts the formation of MTA by the production of the polyamine spermidine, although MTA is also formed during the biosynthesis of other polyamines. Unlike in higher eukaryotes, where the recycling of MTA to methionine starts with phosphorolytic cleavage by EC 2.4.2.28, S-methyl-5′-thioadenosine phosphorylase to yield S-(methyl-5-thio-α-D-ribose 1-phosphate, in most bacteria and plants this conversion is achieved by the action of two enzymes - EC 3.2.2.16, methylthioadenosine nucleosidase and EC 2.7.1.100, S-methyl-5-thioribose kinase, via the intermediate S-methyl-5-thio-D-ribose [PMID 8694776, 10574451] (see S-methyl-5'-thioadenosine degradation I). Once S-(methyl-5-thio-α-D-ribose 1-phosphate is formed, it is recycled back to L-methionine in 6 steps, comprising an isomerase, a dehydratase, an enolase, a phosphatase, an oxygenase, and a transaminase. The last enzyme, a glutamine-dependent transaminase, produces the byproduct 2-oxoglutaramate, which is believed to be toxic. Thus an additional enzyme, an ω-amidase that converts the latter to 2-oxoglutarate, is also considered a part of the pathway [PMID 24837359]. A few notes of interest about the enzymes of this pathway At least in some strains, such as Bacillus subtilis, EC 5.3.2.5, 2,3-diketo-5-methylthiopentyl-1-phosphate enolase, is a one of the few members of the RubisCO protein family [PMID 17352497]. The reaction catalyzed by EC 1.13.11.54, acireductone dioxygenase [iron(II)-requiring], can occur non-enzymatically in the presence of air. It is yet unknown whether the non-enzymatic reaction occurs in vivo [PMID 7852397]. If the enzyme that usually catalyzes this reaction binds a Ni2+ instead of Fe2+, it catalyzes a different reaction (EC 1.13.11.53, acireductone dioxygenase (Ni2+-requiring)), forming a shunt of the methionine salvage pathway (see 3-methylthiopropanoate biosynthesis) [PMID 7852397, 9880484, 11371200]. While the purpose of this shunt is yet unknown, it has been suggested that it may provide a mechanism for regulating L-methionine levels in vivo [PMID 11371200]. In some organisms, such as Klebsiella oxytoca, the reactions catalyzed by EC 5.3.2.5, 2,3-diketo-5-methylthiopentyl-1-phosphate enolase (MtnW) and EC 3.1.3.87, 2-hydroxy-3-keto-5-methylthiopentenyl-1-phosphate phosphatase (MtnX) are catalyzed by a single enzyme, EC 3.1.3.77, acireductone synthase (MtnC).
